Biotin biosynthesis in Bacillus selenitireducens MLS10

Genome GCF_000093085.1 (Bacilli); 4 of 8 orthologous groups present.

- UbiE, Ubiquinone/menaquinone biosynthesis C-methylase UbiE/MenG (COG2226): BSEL_RS01920 (WP_013171332.1, 191 aa), BSEL_RS02165 (WP_177304805.1, 289 aa), BSEL_RS03145 (WP_013171555.1, 251 aa), BSEL_RS03330 (WP_013171592.1, 206 aa), BSEL_RS10885 (WP_013173061.1, 239 aa), BSEL_RS12100 (WP_013173302.1, 242 aa), BSEL_RS14155 (WP_013173688.1, 191 aa)
- CypX, Cytochrome P450 (COG2124; EC 1.14.14.46): BSEL_RS03835 (WP_013171690.1, 450 aa)
- BioF, 7-keto-8-aminopelargonate synthetase (COG0156; EC 2.3.1.47): BSEL_RS09320 (WP_013172750.1, 393 aa)
- BirA2, Biotin-protein ligase (COG0340; EC 6.3.4.15): BSEL_RS10725 (WP_013173029.1, 326 aa)
Not found in this genome: BioW (COG1424), BioA (COG0161), BioD (COG0132), BioB (COG0502)
